Organism: Rhodococcus tukisamuensis. Proteins placed by automatic annotation (unreviewed entries).

Sub-pathway: chorismate from D-erythrose 4-phosphate and phosphoenolpyruvate
Step 1 of 7: 3-deoxy-7-phosphoheptulonate synthase (EC 2.5.1.54). Genes: SAMN05444580_101764 (A0A1G6P2X6), SAMN05444580_11371 (A0A1G7BJH8)
  D-erythrose 4-phosphate + phosphoenolpyruvate + H2O = 7-phospho-2-dehydro-3-deoxy-D-arabino-heptonate + phosphate [RHEA:14717]
Step 2 of 7: 3-dehydroquinate synthase (EC 4.2.3.4). Genes: aroB (SAMN05444580_10289, A0A1G6QIT0)
  7-phospho-2-dehydro-3-deoxy-D-arabino-heptonate = 3-dehydroquinate + phosphate [RHEA:21968]
Step 3 of 7: 3-dehydroquinate dehydratase (EC 4.2.1.10). Genes: aroQ (SAMN05444580_10288, A0A1G6QIF3)
  3-dehydroquinate = 3-dehydroshikimate + H2O [RHEA:21096]
Step 5 of 7: shikimate kinase (EC 2.7.1.71). Genes: aroK (SAMN05444580_10290, A0A1G6QKX4)
  shikimate + ATP = 3-phosphoshikimate + ADP + H(+) [RHEA:13121]
Step 6 of 7: 3-phosphoshikimate 1-carboxyvinyltransferase (EC 2.5.1.19). Genes: aroA (SAMN05444580_107178, A0A1G6YJ87)
  3-phosphoshikimate + phosphoenolpyruvate = 5-O-(1-carboxyvinyl)-3-phosphoshikimate + phosphate [RHEA:21256]
Step 7 of 7: chorismate synthase (EC 4.2.3.5). Genes: aroC (SAMN05444580_10291, A0A1G6QJK3)
  5-O-(1-carboxyvinyl)-3-phosphoshikimate = chorismate + phosphate [RHEA:21020]

Pathway: chorismate biosynthesis (metabolic intermediate biosynthesis) in Rhodococcus tukisamuensis.
